Thiamine diphosphate biosynthesis in Dysgonomonas mossii DSM 22836

Class: Cofactor biosynthesis. Proteins placed by automatic annotation (unreviewed entries).

Sub-pathway: 4-methyl-5-(2-phosphoethyl)-thiazole from 5-(2-hydroxyethyl)-4-methylthiazole
Step 1 of 1: hydroxyethylthiazole kinase (EC 2.7.1.50). Genes: thiM (HMPREF9456_02240, F8X1J2)
  5-(2-hydroxyethyl)-4-methylthiazole + ATP = 4-methyl-5-(2-phosphooxyethyl)-thiazole + ADP + H(+) [RHEA:24212]

Sub-pathway: thiamine phosphate from 4-amino-2-methyl-5-diphosphomethylpyrimidine and 4-methyl-5-(2-phosphoethyl)-thiazole
Step 1 of 1: thiamine phosphate synthase (EC 2.5.1.3). Genes: thiE (HMPREF9456_02241, F8X1J3)
  2-(2-carboxy-4-methylthiazol-5-yl)ethyl phosphate + 4-amino-2-methyl-5-(diphosphooxymethyl)pyrimidine + 2 H(+) = thiamine phosphate + CO2 + diphosphate [RHEA:47848]
  4-methyl-5-(2-phosphooxyethyl)-thiazole + 4-amino-2-methyl-5-(diphosphooxymethyl)pyrimidine + H(+) = thiamine phosphate + diphosphate [RHEA:22328]
  2-[(2R,5Z)-2-carboxy-4-methylthiazol-5(2H)-ylidene]ethyl phosphate + 4-amino-2-methyl-5-(diphosphooxymethyl)pyrimidine + 2 H(+) = thiamine phosphate + CO2 + diphosphate [RHEA:47844]

Sub-pathway: thiamine diphosphate from thiamine phosphate
Step 1 of 1: thiamine-phosphate kinase (EC 2.7.4.16). Genes: thiL (HMPREF9456_00211, F8WWK3)
  thiamine phosphate + ATP = thiamine diphosphate + ADP [RHEA:15913]
